One subsystem of EMBL GEMs Janthinobacterium agaricidamnosum NBRC 102515 DSM 9628, a genome-scale metabolic model of Janthinobacterium agaricidamnosum NBRC 102515 DSM 9628: 176 reactions and 24 genes (part 2 of 2).
The model file names no subsystems; reactions are grouped by the subsystem or pathway that their identifiers have in BiGG, VMH, KEGG or MetaCyc, so a group may be only a fragment of its pathway.

92. Glycerophosphodiester phosphodiesterase (Glycerophosphoglycerol), EC 3.1.4.46
   Glycerophosphoglycerol + H2O => Glycerol + Glycerol 3-phosphate + H+  (cytosol)
   Genes: WP_038495533.1

93. Phosphatidylglycerol phosphate phosphatase (periplasm, n-C14:0), EC 3.1.3.27
   H2O + Phosphatidylglycerophosphate (didodecanoyl, n-C12:0) => Phosphatidylglycerol (didodecanoyl, n-C12:0) + Phosphate  (periplasm)

94. Cardiolipin synthase (periplasmic, n-C12:0)
   2 Phosphatidylglycerol (didodecanoyl, n-C12:0) <=> Cardiolipin (tetradodecanoyl, n-C12:0) + Glycerol  (periplasm)
   Genes: WP_038490439.1 or WP_038496022.1 or WP_038496821.1 or WP_051781039.1

95. Cardiolipin hydrolase (periplasm, n-C12:0)
   Cardiolipin (tetradodecanoyl, n-C12:0) + H2O => H+ + 1,2-didodecanoyl-sn-glycerol 3-phosphate + Phosphatidylglycerol (didodecanoyl, n-C12:0)  (periplasm)

96. Phospholipase A1 (phosphatidate, n-C12:0) (periplasm), EC 3.1.1.32
   H2O + 1,2-didodecanoyl-sn-glycerol 3-phosphate => 2-dodecanoyl-sn-glycerol 3-phosphate + Dodecanoate (n-C12:0)  (periplasm)
   Genes: WP_081905353.1

97. Phospholipase A2 (phosphatidate, n-C12:0) (periplasm), EC 3.1.1.4
   H2O + 1,2-didodecanoyl-sn-glycerol 3-phosphate => 1-dodecanoyl-sn-glycerol 3-phosphate + Dodecanoate (n-C12:0) + H+  (periplasm)
   Genes: WP_081905353.1

98. Lysophospholipase L1 (2-acylglycerophosphotidate, n-C12:0) (periplasm), EC 3.1.1.5
   1-dodecanoyl-sn-glycerol 3-phosphate + H2O => Dodecanoate (n-C12:0) + Glycerol 3-phosphate + H+  (periplasm)
   Genes: WP_081905347.1

99. Phospholipase A1 (phosphatidylglycerol, n-C12:0) (periplasm)
   H2O + Phosphatidylglycerol (didodecanoyl, n-C12:0) => 2-Acyl-sn-glycero-3-phosphoglycerol (n-C12:0) + Dodecanoate (n-C12:0) + H+  (periplasm)
   Genes: WP_081905353.1

100. Phospholipase A2 (phosphatidylglycerol, n-C12:0) (periplasm)
   H2O + Phosphatidylglycerol (didodecanoyl, n-C12:0) => 1-Acyl-sn-glycero-3-phosphoglycerol (n-C12:0) + Dodecanoate (n-C12:0) + H+  (periplasm)
   Genes: WP_081905353.1

101. Lysophospholipase L1 (2-acylglycerophosphoglycerol, n-C12:0) (periplasm)
   1-Acyl-sn-glycero-3-phosphoglycerol (n-C12:0) + H2O => Dodecanoate (n-C12:0) + Glycerophosphoglycerol + H+  (periplasm)
   Genes: WP_081905347.1

102. Cardiolipin synthase (periplasmic, n-C14:0)
   2 Phosphatidylglycerol (ditetradecanoyl, n-C14:0) <=> Cardiolipin (tetratetradecanoyl, n-C14:0) + Glycerol  (periplasm)
   Genes: WP_038490439.1 or WP_038496022.1 or WP_038496821.1 or WP_051781039.1

103. Cardiolipin hydrolase (periplasm, n-C14:0)
   Cardiolipin (tetratetradecanoyl, n-C14:0) + H2O => H+ + 1,2-ditetradecanoyl-sn-glycerol 3-phosphate + Phosphatidylglycerol (ditetradecanoyl, n-C14:0)  (periplasm)

104. Phospholipase A1 (phosphatidate, n-C14:0) (periplasm), EC 3.1.1.32
   H2O + 1,2-ditetradecanoyl-sn-glycerol 3-phosphate => 2-tetradecanoyl-sn-glycerol 3-phosphate + Tetradecanoate (n-C14:0)  (periplasm)
   Genes: WP_081905353.1

105. Phospholipase A2 (phosphatidate, n-C14:0) (periplasm), EC 3.1.1.4
   H2O + 1,2-ditetradecanoyl-sn-glycerol 3-phosphate => 1-tetradecanoyl-sn-glycerol 3-phosphate + H+ + Tetradecanoate (n-C14:0)  (periplasm)
   Genes: WP_081905353.1

106. Lysophospholipase L1 (2-acylglycerophosphotidate, n-C14:0) (periplasm), EC 3.1.1.5
   1-tetradecanoyl-sn-glycerol 3-phosphate + H2O => Glycerol 3-phosphate + H+ + Tetradecanoate (n-C14:0)  (periplasm)
   Genes: WP_081905347.1

107. Phospholipase A1 (phosphatidylglycerol, n-C14:0) (periplasm)
   H2O + Phosphatidylglycerol (ditetradecanoyl, n-C14:0) => 2-Acyl-sn-glycero-3-phosphoglycerol (n-C14:0) + H+ + Tetradecanoate (n-C14:0)  (periplasm)
   Genes: WP_081905353.1

108. Phospholipase A2 (phosphatidylglycerol, n-C14:0) (periplasm)
   H2O + Phosphatidylglycerol (ditetradecanoyl, n-C14:0) => 1-Acyl-sn-glycero-3-phosphoglycerol (n-C14:0) + H+ + Tetradecanoate (n-C14:0)  (periplasm)
   Genes: WP_081905353.1

109. Lysophospholipase L1 (2-acylglycerophosphoglycerol, n-C14:0) (periplasm)
   1-Acyl-sn-glycero-3-phosphoglycerol (n-C14:0) + H2O => Glycerophosphoglycerol + H+ + Tetradecanoate (n-C14:0)  (periplasm)
   Genes: WP_081905347.1

110. Cardiolipin synthase (periplasmic, n-C14:1)
   2 Phosphatidylglycerol (ditetradec-7-enoyl, n-C14:1) <=> Cardiolipin (tetratetradec-7-enoyl, n-C14:1) + Glycerol  (periplasm)
   Genes: WP_038490439.1 or WP_038496022.1 or WP_038496821.1 or WP_051781039.1

111. Cardiolipin hydrolase (periplasm, n-C14:1)
   Cardiolipin (tetratetradec-7-enoyl, n-C14:1) + H2O => H+ + 1,2-ditetradec-7-enoyl-sn-glycerol 3-phosphate + Phosphatidylglycerol (ditetradec-7-enoyl, n-C14:1)  (periplasm)

112. Phospholipase A1 (phosphatidate, n-C14:1) (periplasm), EC 3.1.1.32
   H2O + 1,2-ditetradec-7-enoyl-sn-glycerol 3-phosphate => 2-tetradec-7-enoyl-sn-glycerol 3-phosphate + Tetradecenoate (n-C14:1)  (periplasm)
   Genes: WP_081905353.1

113. Phospholipase A2 (phosphatidate, n-C14:1) (periplasm), EC 3.1.1.4
   H2O + 1,2-ditetradec-7-enoyl-sn-glycerol 3-phosphate => 1-tetradec-7-enoyl-sn-glycerol 3-phosphate + H+ + Tetradecenoate (n-C14:1)  (periplasm)
   Genes: WP_081905353.1

114. Lysophospholipase L1 (2-acylglycerophosphotidate, n-C14:1) (periplasm), EC 3.1.1.5
   1-tetradec-7-enoyl-sn-glycerol 3-phosphate + H2O => Glycerol 3-phosphate + H+ + Tetradecenoate (n-C14:1)  (periplasm)
   Genes: WP_081905347.1

115. Phospholipase A1 (phosphatidylglycerol, n-C14:1) (periplasm)
   H2O + Phosphatidylglycerol (ditetradec-7-enoyl, n-C14:1) => 2-Acyl-sn-glycero-3-phosphoglycerol (n-C14:1) + H+ + Tetradecenoate (n-C14:1)  (periplasm)
   Genes: WP_081905353.1

116. Phospholipase A2 (phosphatidylglycerol, n-C14:1) (periplasm)
   H2O + Phosphatidylglycerol (ditetradec-7-enoyl, n-C14:1) => 1-Acyl-sn-glycero-3-phosphoglycerol (n-C14:1) + H+ + Tetradecenoate (n-C14:1)  (periplasm)
   Genes: WP_081905353.1

117. Lysophospholipase L1 (2-acylglycerophosphoglycerol, n-C14:1) (periplasm)
   1-Acyl-sn-glycero-3-phosphoglycerol (n-C14:1) + H2O => Glycerophosphoglycerol + H+ + Tetradecenoate (n-C14:1)  (periplasm)
   Genes: WP_081905347.1

118. Cardiolipin synthase (periplasmic, n-C16:0)
   2 Phosphatidylglycerol (dihexadecanoyl, n-C16:0) <=> Cardiolipin (tetrahexadecanoyl, n-C16:0) + Glycerol  (periplasm)
   Genes: WP_038490439.1 or WP_038496022.1 or WP_038496821.1 or WP_051781039.1

119. Cardiolipin hydrolase (periplasm, n-C16:0)
   Cardiolipin (tetrahexadecanoyl, n-C16:0) + H2O => H+ + 1,2-dihexadecanoyl-sn-glycerol 3-phosphate + Phosphatidylglycerol (dihexadecanoyl, n-C16:0)  (periplasm)

120. Phospholipase A1 (phosphatidate, n-C16:0) (periplasm), EC 3.1.1.32
   H2O + 1,2-dihexadecanoyl-sn-glycerol 3-phosphate => 2-hexadecanoyl-sn-glycerol 3-phosphate + Hexadecanoate (n-C16:0)  (periplasm)
   Genes: WP_081905353.1

121. Phospholipase A2 (phosphatidate, n-C16:0) (periplasm), EC 3.1.1.4
   H2O + 1,2-dihexadecanoyl-sn-glycerol 3-phosphate => 1-hexadecanoyl-sn-glycerol 3-phosphate + H+ + Hexadecanoate (n-C16:0)  (periplasm)
   Genes: WP_081905353.1

122. Lysophospholipase L1 (2-acylglycerophosphotidate, n-C16:0) (periplasm), EC 3.1.1.5
   1-hexadecanoyl-sn-glycerol 3-phosphate + H2O => Glycerol 3-phosphate + H+ + Hexadecanoate (n-C16:0)  (periplasm)
   Genes: WP_081905347.1

123. Phospholipase A1 (phosphatidylglycerol, n-C16:0) (periplasm)
   H2O + Phosphatidylglycerol (dihexadecanoyl, n-C16:0) => 2-Acyl-sn-glycero-3-phosphoglycerol (n-C16:0) + H+ + Hexadecanoate (n-C16:0)  (periplasm)
   Genes: WP_081905353.1

124. Phospholipase A2 (phosphatidylglycerol, n-C16:0) (periplasm)
   H2O + Phosphatidylglycerol (dihexadecanoyl, n-C16:0) => 1-Acyl-sn-glycero-3-phosphoglycerol (n-C16:0) + H+ + Hexadecanoate (n-C16:0)  (periplasm)
   Genes: WP_081905353.1

125. Lysophospholipase L1 (2-acylglycerophosphoglycerol, n-C16:0) (periplasm)
   1-Acyl-sn-glycero-3-phosphoglycerol (n-C16:0) + H2O => Glycerophosphoglycerol + H+ + Hexadecanoate (n-C16:0)  (periplasm)
   Genes: WP_081905347.1

126. Cardiolipin synthase (periplasmic, n-C16:1)
   2 Phosphatidylglycerol (dihexadec-9-enoyl, n-C16:1) <=> Cardiolipin (tetrahexadec-9-enoyl, n-C16:1) + Glycerol  (periplasm)
   Genes: WP_038490439.1 or WP_038496022.1 or WP_038496821.1 or WP_051781039.1

127. Cardiolipin hydrolase (periplasm, n-C16:1)
   Cardiolipin (tetrahexadec-9-enoyl, n-C16:1) + H2O => H+ + 1,2-dihexadec-9-enoyl-sn-glycerol 3-phosphate + Phosphatidylglycerol (dihexadec-9-enoyl, n-C16:1)  (periplasm)

128. Phospholipase A1 (phosphatidate, n-C16:1) (periplasm)
   H2O + 1,2-dihexadec-9-enoyl-sn-glycerol 3-phosphate => 2-hexadec-9-enoyl-sn-glycerol 3-phosphate + Hexadecenoate (n-C16:1)  (periplasm)
   Genes: WP_081905353.1

129. Phospholipase A2 (phosphatidate, n-C16:1) (periplasm)
   H2O + 1,2-dihexadec-9-enoyl-sn-glycerol 3-phosphate => 1-hexadec-9-enoyl-sn-glycerol 3-phosphate + H+ + Hexadecenoate (n-C16:1)  (periplasm)
   Genes: WP_081905353.1

130. Lysophospholipase L1 (2-acylglycerophosphotidate, n-C16:1) (periplasm)
   1-hexadec-9-enoyl-sn-glycerol 3-phosphate + H2O => Glycerol 3-phosphate + H+ + Hexadecenoate (n-C16:1)  (periplasm)
   Genes: WP_081905347.1

131. Phospholipase A1 (phosphatidylglycerol, n-C16:1) (periplasm)
   H2O + Phosphatidylglycerol (dihexadec-9-enoyl, n-C16:1) => 2-Acyl-sn-glycero-3-phosphoglycerol (n-C16:1) + H+ + Hexadecenoate (n-C16:1)  (periplasm)
   Genes: WP_081905353.1

132. Phospholipase A2 (phosphatidylglycerol, n-C16:1) (periplasm)
   H2O + Phosphatidylglycerol (dihexadec-9-enoyl, n-C16:1) => 1-Acyl-sn-glycero-3-phosphoglycerol (n-C16:1) + H+ + Hexadecenoate (n-C16:1)  (periplasm)
   Genes: WP_081905353.1

133. Lysophospholipase L1 (2-acylglycerophosphoglycerol, n-C16:1) (periplasm)
   1-Acyl-sn-glycero-3-phosphoglycerol (n-C16:1) + H2O => Glycerophosphoglycerol + H+ + Hexadecenoate (n-C16:1)  (periplasm)
   Genes: WP_081905347.1

134. Cardiolipin synthase (periplasmic, n-C18:0)
   2 Phosphatidylglycerol (dioctadecanoyl, n-C18:0) <=> Cardiolipin (tetraoctadecanoyl, n-C18:0) + Glycerol  (periplasm)
   Genes: WP_038490439.1 or WP_038496022.1 or WP_038496821.1 or WP_051781039.1

135. Cardiolipin hydrolase (periplasm, n-C18:0)
   Cardiolipin (tetraoctadecanoyl, n-C18:0) + H2O => H+ + 1,2-dioctadecanoyl-sn-glycerol 3-phosphate + Phosphatidylglycerol (dioctadecanoyl, n-C18:0)  (periplasm)

136. Phospholipase A1 (phosphatidate, n-C18:0) (periplasm), EC 3.1.1.32
   H2O + 1,2-dioctadecanoyl-sn-glycerol 3-phosphate => 2-octadecanoyl-sn-glycerol 3-phosphate + Octadecanoate (n-C18:0)  (periplasm)
   Genes: WP_081905353.1

137. Phospholipase A2 (phosphatidate, n-C18:0) (periplasm), EC 3.1.1.4
   H2O + 1,2-dioctadecanoyl-sn-glycerol 3-phosphate => 1-octadecanoyl-sn-glycerol 3-phosphate + H+ + Octadecanoate (n-C18:0)  (periplasm)
   Genes: WP_081905353.1

138. Lysophospholipase L1 (2-acylglycerophosphotidate, n-C18:0) (periplasm), EC 3.1.1.5
   1-octadecanoyl-sn-glycerol 3-phosphate + H2O => Glycerol 3-phosphate + H+ + Octadecanoate (n-C18:0)  (periplasm)
   Genes: WP_081905347.1

139. Phospholipase A1 (phosphatidylglycerol, n-C18:0) (periplasm)
   H2O + Phosphatidylglycerol (dioctadecanoyl, n-C18:0) => 2-Acyl-sn-glycero-3-phosphoglycerol (n-C18:0) + H+ + Octadecanoate (n-C18:0)  (periplasm)
   Genes: WP_081905353.1

140. Phospholipase A2 (phosphatidylglycerol, n-C18:0) (periplasm)
   H2O + Phosphatidylglycerol (dioctadecanoyl, n-C18:0) => 1-Acyl-sn-glycero-3-phosphoglycerol (n-C18:0) + H+ + Octadecanoate (n-C18:0)  (periplasm)
   Genes: WP_081905353.1

141. Lysophospholipase L1 (2-acylglycerophosphoglycerol, n-C18:0) (periplasm)
   1-Acyl-sn-glycero-3-phosphoglycerol (n-C18:0) + H2O => Glycerophosphoglycerol + H+ + Octadecanoate (n-C18:0)  (periplasm)
   Genes: WP_081905347.1

142. Cardiolipin synthase (periplasmic, n-C18:1)
   2 Phosphatidylglycerol (dioctadec-11-enoyl, n-C18:1) <=> Cardiolipin (tetraoctadec-11-enoyl, n-C18:1) + Glycerol  (periplasm)
   Genes: WP_038490439.1 or WP_038496022.1 or WP_038496821.1 or WP_051781039.1

143. Cardiolipin hydrolase (periplasm, n-C18:1)
   Cardiolipin (tetraoctadec-11-enoyl, n-C18:1) + H2O => H+ + 1,2-dioctadec-11-enoyl-sn-glycerol 3-phosphate + Phosphatidylglycerol (dioctadec-11-enoyl, n-C18:1)  (periplasm)

144. Phospholipase A1 (phosphatidate, n-C18:1) (periplasm)
   H2O + 1,2-dioctadec-11-enoyl-sn-glycerol 3-phosphate => 2-octadec-11-enoyl-sn-glycerol 3-phosphate + Octadecenoate (n-C18:1)  (periplasm)
   Genes: WP_081905353.1

145. Phospholipase A2 (phosphatidate, n-C18:1) (periplasm)
   H2O + 1,2-dioctadec-11-enoyl-sn-glycerol 3-phosphate => 1-octadec-11-enoyl-sn-glycerol 3-phosphate + H+ + Octadecenoate (n-C18:1)  (periplasm)
   Genes: WP_081905353.1

146. Lysophospholipase L1 (2-acylglycerophosphotidate, n-C18:1) (periplasm)
   1-octadec-11-enoyl-sn-glycerol 3-phosphate + H2O => Glycerol 3-phosphate + H+ + Octadecenoate (n-C18:1)  (periplasm)
   Genes: WP_081905347.1

147. Phospholipase A1 (phosphatidylglycerol, n-C18:1) (periplasm)
   H2O + Phosphatidylglycerol (dioctadec-11-enoyl, n-C18:1) => 2-Acyl-sn-glycero-3-phosphoglycerol (n-C18:1) + H+ + Octadecenoate (n-C18:1)  (periplasm)
   Genes: WP_081905353.1

148. Phospholipase A2 (phosphatidylglycerol, n-C18:1) (periplasm)
   H2O + Phosphatidylglycerol (dioctadec-11-enoyl, n-C18:1) => 1-Acyl-sn-glycero-3-phosphoglycerol (n-C18:1) + H+ + Octadecenoate (n-C18:1)  (periplasm)
   Genes: WP_081905353.1

149. Lysophospholipase L1 (2-acylglycerophosphoglycerol, n-C18:1) (periplasm)
   1-Acyl-sn-glycero-3-phosphoglycerol (n-C18:1) + H2O => Glycerophosphoglycerol + H+ + Octadecenoate (n-C18:1)  (periplasm)
   Genes: WP_081905347.1

150. Phosphatidylglycerol phosphate phosphatase (periplasm, n-C14:0)
   H2O + Phosphatidylglycerophosphate (ditetradecanoyl, n-C14:0) => Phosphatidylglycerol (ditetradecanoyl, n-C14:0) + Phosphate  (periplasm)

151. Phosphatidylglycerol phosphate phosphatase (periplasm, n-C14:1)
   H2O + Phosphatidylglycerophosphate (ditetradec-7-enoyl, n-C14:1) => Phosphatidylglycerol (ditetradec-7-enoyl, n-C14:1) + Phosphate  (periplasm)

152. Phosphatidylglycerol phosphate phosphatase (periplasm, n-C16:0), EC 3.1.3.27
   H2O + Phosphatidylglycerophosphate (dihexadecanoyl, n-C16:0) => Phosphatidylglycerol (dihexadecanoyl, n-C16:0) + Phosphate  (periplasm)

153. Phosphatidylglycerol phosphate phosphatase (periplasm, n-C16:1), EC 3.1.3.27
   H2O + Phosphatidylglycerophosphate (dihexadec-9-enoyl, n-C16:1) => Phosphatidylglycerol (dihexadec-9-enoyl, n-C16:1) + Phosphate  (periplasm)

154. Phosphatidylglycerol phosphate phosphatase (periplasm, n-C18:0), EC 3.1.3.27
   H2O + Phosphatidylglycerophosphate (dioctadecanoyl, n-C18:0) => Phosphatidylglycerol (dioctadecanoyl, n-C18:0) + Phosphate  (periplasm)

155. Phosphatidylglycerol phosphate phosphatase (periplasm, n-C18:1), EC 3.1.3.27
   H2O + Phosphatidylglycerophosphate (dioctadec-11-enoyl, n-C18:1) => Phosphatidylglycerol (dioctadec-11-enoyl, n-C18:1) + Phosphate  (periplasm)

156. Phospholipase A1 (phosphatidylethanolamine, n-C12:0) (periplasm)
   H2O + Phosphatidylethanolamine (didodecanoyl, n-C12:0) => 2-Acyl-sn-glycero-3-phosphoethanolamine (n-C12:0) + Dodecanoate (n-C12:0) + H+  (periplasm)
   Genes: WP_081905353.1

157. Phospholipase A1 (phosphatidylethanolamine, n-C14:0) (periplasm)
   H2O + Phosphatidylethanolamine (ditetradecanoyl, n-C14:0) => 2-Acyl-sn-glycero-3-phosphoethanolamine (n-C14:0) + H+ + Tetradecanoate (n-C14:0)  (periplasm)
   Genes: WP_081905353.1

158. Phospholipase A1 (phosphatidylethanolamine, n-C14:1) (periplasm)
   H2O + Phosphatidylethanolamine (ditetradec-7-enoyl, n-C14:1) => 2-Acyl-sn-glycero-3-phosphoethanolamine (n-C14:1) + H+ + Tetradecenoate (n-C14:1)  (periplasm)
   Genes: WP_081905353.1

159. Phospholipase A1 (phosphatidylethanolamine, n-C16:0) (periplasm), EC 3.1.1.32
   H2O + Phosphatidylethanolamine (dihexadecanoyl, n-C16:0) => 2-Acyl-sn-glycero-3-phosphoethanolamine (n-C16:0) + H+ + Hexadecanoate (n-C16:0)  (periplasm)
   Genes: WP_081905353.1

160. Phospholipase A1 (phosphatidylethanolamine, n-C16:1) (periplasm)
   H2O + Phosphatidylethanolamine (dihexadec-9enoyl, n-C16:1) => 2-Acyl-sn-glycero-3-phosphoethanolamine (n-C16:1) + H+ + Hexadecenoate (n-C16:1)  (periplasm)
   Genes: WP_081905353.1

161. Phospholipase A1 (phosphatidylethanolamine, n-C18:0) (periplasm), EC 3.1.1.32
   H2O + Phosphatidylethanolamine (dioctadecanoyl, n-C18:0) => 2-Acyl-sn-glycero-3-phosphoethanolamine (n-C18:0) + H+ + Octadecanoate (n-C18:0)  (periplasm)
   Genes: WP_081905353.1

162. Phospholipase A1 (phosphatidylethanolamine, n-C18:1) (periplasm)
   H2O + Phosphatidylethanolamine (dioctadec-11-enoyl, n-C18:1) => 2-Acyl-sn-glycero-3-phosphoethanolamine (n-C18:1) + H+ + Octadecenoate (n-C18:1)  (periplasm)
   Genes: WP_081905353.1

163. Phospholipase A2 (phosphatidylethanolamine, n-C12:0) (periplasm)
   H2O + Phosphatidylethanolamine (didodecanoyl, n-C12:0) => 1-Acyl-sn-glycero-3-phosphoethanolamine (n-C12:0) + Dodecanoate (n-C12:0) + H+  (periplasm)
   Genes: WP_081905353.1

164. Lysophospholipase L1 (2-acylglycerophosphoethanolamine, n-C12:0) (periplasm)
   1-Acyl-sn-glycero-3-phosphoethanolamine (n-C12:0) + H2O => Dodecanoate (n-C12:0) + Sn-Glycero-3-phosphoethanolamine + H+  (periplasm)
   Genes: WP_081905347.1

165. Phospholipase A2 (phosphatidylethanolamine, n-C14:0) (periplasm)
   H2O + Phosphatidylethanolamine (ditetradecanoyl, n-C14:0) => 1-Acyl-sn-glycero-3-phosphoethanolamine (n-C14:0) + H+ + Tetradecanoate (n-C14:0)  (periplasm)
   Genes: WP_081905353.1

166. Lysophospholipase L1 (2-acylglycerophosphoethanolamine, n-C14:0) (periplasm)
   1-Acyl-sn-glycero-3-phosphoethanolamine (n-C14:0) + H2O => Sn-Glycero-3-phosphoethanolamine + H+ + Tetradecanoate (n-C14:0)  (periplasm)
   Genes: WP_081905347.1

167. Phospholipase A2 (phosphatidylethanolamine, n-C14:1) (periplasm)
   H2O + Phosphatidylethanolamine (ditetradec-7-enoyl, n-C14:1) => 1-Acyl-sn-glycero-3-phosphoethanolamine (n-C14:1) + H+ + Tetradecenoate (n-C14:1)  (periplasm)
   Genes: WP_081905353.1

168. Lysophospholipase L1 (2-acylglycerophosphoethanolamine, n-C14:1) (periplasm)
   1-Acyl-sn-glycero-3-phosphoethanolamine (n-C14:1) + H2O => Sn-Glycero-3-phosphoethanolamine + H+ + Tetradecenoate (n-C14:1)  (periplasm)
   Genes: WP_081905347.1

169. Phospholipase A2 (phosphatidylethanolamine, n-C16:0) (periplasm)
   H2O + Phosphatidylethanolamine (dihexadecanoyl, n-C16:0) => 1-Acyl-sn-glycero-3-phosphoethanolamine (n-C16:0) + H+ + Hexadecanoate (n-C16:0)  (periplasm)
   Genes: WP_081905353.1

170. Lysophospholipase L1 (2-acylglycerophosphoethanolamine, n-C16:0) (periplasm)
   1-Acyl-sn-glycero-3-phosphoethanolamine (n-C16:0) + H2O => Sn-Glycero-3-phosphoethanolamine + H+ + Hexadecanoate (n-C16:0)  (periplasm)
   Genes: WP_081905347.1

171. Phospholipase A2 (phosphatidylethanolamine, n-C16:1) (periplasm)
   H2O + Phosphatidylethanolamine (dihexadec-9enoyl, n-C16:1) => 1-Acyl-sn-glycero-3-phosphoethanolamine (n-C16:1) + H+ + Hexadecenoate (n-C16:1)  (periplasm)
   Genes: WP_081905353.1

172. Lysophospholipase L1 (2-acylglycerophosphoethanolamine, n-C16:1) (periplasm)
   1-Acyl-sn-glycero-3-phosphoethanolamine (n-C16:1) + H2O => Sn-Glycero-3-phosphoethanolamine + H+ + Hexadecenoate (n-C16:1)  (periplasm)
   Genes: WP_081905347.1

173. Phospholipase A2 (phosphatidylethanolamine, n-C18:0) (periplasm)
   H2O + Phosphatidylethanolamine (dioctadecanoyl, n-C18:0) => 1-Acyl-sn-glycero-3-phosphoethanolamine (n-C18:0) + H+ + Octadecanoate (n-C18:0)  (periplasm)
   Genes: WP_081905353.1

174. Lysophospholipase L1 (2-acylglycerophosphoethanolamine, n-C18:0) (periplasm)
   1-Acyl-sn-glycero-3-phosphoethanolamine (n-C18:0) + H2O => Sn-Glycero-3-phosphoethanolamine + H+ + Octadecanoate (n-C18:0)  (periplasm)
   Genes: WP_081905347.1

175. Phospholipase A2 (phosphatidylethanolamine, n-C18:1) (periplasm)
   H2O + Phosphatidylethanolamine (dioctadec-11-enoyl, n-C18:1) => 1-Acyl-sn-glycero-3-phosphoethanolamine (n-C18:1) + H+ + Octadecenoate (n-C18:1)  (periplasm)
   Genes: WP_081905353.1

176. Lysophospholipase L1 (2-acylglycerophosphoethanolamine, n-C18:1) (periplasm)
   1-Acyl-sn-glycero-3-phosphoethanolamine (n-C18:1) + H2O => Sn-Glycero-3-phosphoethanolamine + H+ + Octadecenoate (n-C18:1)  (periplasm)
   Genes: WP_081905347.1

Subsystem: Glycerophospholipid metabolism